MapMan bin: Protein homeostasis > proteolysis > serine-type peptidase activities > S9-class plastidial glutamyl peptidase (CGEP)
Species: Chara braunii
Database: MapMan bin assignment (PLAZA 5.0)
Identifier: 19.4.2.10
Parent bin: Protein homeostasis > proteolysis > serine-type peptidase activities

Genes assigned to this bin (1):
- CBR_g25720
